Heme O biosynthesis in Microbacterium paludicola

Class: Porphyrin-containing compound metabolism. Proteins placed by automatic annotation (unreviewed entries).

Sub-pathway: heme O from protoheme
Step 1 of 1: heme o synthase (EC 2.5.1.141). Genes: ctaB (E4U02_04400, A0A4Y9FXD6)
  heme b + (2E,6E)-farnesyl diphosphate + H2O = Fe(II)-heme o + diphosphate [RHEA:28070]
